Organism: Beta vulgaris subsp. vulgaris
Source: MapMan bin assignment (MapMan store resource 534)

Genes assigned to this bin (11):
bv3_066420_qtwc, bv9_216200_wwic, bv4_086250_dzsf, bv_008270_xszx, bv7_162360_qoun, bv1_015820_oeuc, bv4_072440_ewah, bv2_033590_mnsp, bv2_029450_ytrw, bv_012110_qmzj, bv9_202770_qzux

MapMan bin: Protein homeostasis > ubiquitin-proteasome system > ubiquitin-fold protein conjugation > ubiquitin conjugation (ubiquitylation) > ubiquitin-ligase E3 activities > RING-domain E3 ligase activities > RING-H2-class ligase activities > CTL-subclass ligase
Identifier: 19.2.2.1.4.3.3.3
Parent bin: Protein homeostasis > ubiquitin-proteasome system > ubiquitin-fold protein conjugation > ubiquitin conjugation (ubiquitylation) > ubiquitin-ligase E3 activities > RING-domain E3 ligase activities > RING-H2-class ligase activities
